NAD biosynthesis in Herbaspirillum seropedicae SmR1

Genome GCF_000143225.1 (Betaproteobacteria); 9 of 9 orthologous groups present.

- NadB, Aspartate oxidase (COG0029; EC 1.4.3.16): HSERO_RS11085 (WP_013234198.1, 534 aa)
- NadA, Quinolinate synthase (COG0379; EC 2.5.1.72): HSERO_RS11065 (WP_013234194.1, 379 aa)
- NadC, Nicotinate-nucleotide pyrophosphorylase (COG0157; EC 2.4.2.19): HSERO_RS11070 (WP_013234195.1, 301 aa)
- PncB, Nicotinate phosphoribosyltransferase (COG1488; EC 6.3.4.21): HSERO_RS08100 (WP_041311670.1, 391 aa), HSERO_RS22870 (WP_013236496.1, 400 aa)
- NadD, Nicotinate mononucleotide adenylyltransferase (COG1057; EC 2.7.7.18): HSERO_RS17770 (WP_013235503.1, 221 aa)
- NadE, NAD+ synthase (COG0171; EC 6.3.1.5): HSERO_RS09455 (WP_013233896.1, 685 aa), HSERO_RS22865 (WP_013236495.1, 565 aa)
- NadR, Nicotinamide mononucleotide adenylyltransferase (COG1056; EC 2.7.7.1): HSERO_RS22860 (WP_013236494.1, 349 aa)
- PncC, Nicotinamide mononucleotide deamidase (COG1546; EC 3.5.1.42): HSERO_RS11545 (WP_013234284.1, 165 aa), HSERO_RS16840 (WP_013235309.1, 160 aa)
- NadR3, Ribosylnicotinamide kinase (COG3172; EC 2.7.1.22): HSERO_RS15015 (WP_013234951.1, 225 aa)
